Betaine biosynthesis via choline pathway in Delphinapterus leucas

Class: Amine and polyamine biosynthesis. Proteins placed by automatic annotation (unreviewed entries).

Sub-pathway: betaine aldehyde from choline (cytochrome c reductase route)
Step 1 of 1: choline dehydrogenase (EC 1.1.99.1). Genes: CHDH (A0A2Y9NH12)
  choline + A = betaine aldehyde + AH2 [RHEA:17433]
